Organism: Acer truncatum
Source: MapMan bin assignment (PLAZA 5.0)

Component KAE1 (4):
Atru.chr6.1080, Atru.chr6.1778, Atru.chr6.1044, Atru.chr6.1069

Component BUD32 (1):
Atru.chr5.1488

Component CGI121 (1):
Atru.chr5.2705

Component PCC1 (1):
Atru.chr1.2784

MapMan bin: RNA processing > RNA modification > N6-threonylcarbamoylation > KEOPS/EKC threonylcarbamoyl-AMP synthase complex
Identifier: 16.5.2.2
Parent bin: RNA processing > RNA modification > N6-threonylcarbamoylation
Child terms with annotated genes: RNA processing > RNA modification > N6-threonylcarbamoylation > KEOPS/EKC threonylcarbamoyl-AMP synthase complex > component KAE1 (4); RNA processing > RNA modification > N6-threonylcarbamoylation > KEOPS/EKC threonylcarbamoyl-AMP synthase complex > component BUD32 (1); RNA processing > RNA modification > N6-threonylcarbamoylation > KEOPS/EKC threonylcarbamoyl-AMP synthase complex > component CGI121 (1); RNA processing > RNA modification > N6-threonylcarbamoylation > KEOPS/EKC threonylcarbamoyl-AMP synthase complex > component PCC1 (1)
